Galactose metabolism in unclassified Bacteroides (metagenomic species pangenome msp_0293)
Subsystem of Gut microbiome atlas model msp_0293, a genome-scale metabolic model of unclassified Bacteroides (metagenomic species pangenome msp_0293). It holds 23 reactions.
The model file names no subsystems; reactions are grouped by the subsystem or pathway that their identifiers have in BiGG, VMH, KEGG or MetaCyc, so a group may be only a fragment of its pathway.

1. UDPglucose 4-epimerase (rxn00214), EC 5.1.3.2
   UDP-glucose <=> UDP-galactose  (cytosol)

2. UDP-D-galactopyranose furanomutase (rxn00358), EC 5.4.99.9
   UDP-galactose <=> UDP-D-galacto-1,4-furanose  (cytosol)

3. Galactosylglycerol galactohydrolase (rxn00819), EC 3.2.1.22
   H2O + Galactosylglycerol => Glycerol + Galactose  (cytosol)

4. ATP:D-galactose 1-phosphotransferase (rxn00808), EC 2.7.1.6
   ATP + Galactose => ADP + D-Galactose 1-phosphate  (cytosol)

5. D-Galactose:NAD+ 1-oxidoreductase (rxn11551), EC 1.1.1.21
   NADH + H+ + Galactose <=> NAD + Dulcose  (cytosol)

6. Protein-N(pai)-phosphohistidine:sugar N(pai)-phosphotransferase (rxn06934), EC 2.7.1.69
   H+ + Dulcose + Protein N-pros-phosphohistidine => Galactitol 1-phosphate + Protein histidine  (cytosol)

7. D-Galactose:NADP+ 1-oxidoreductase (rxn11552), EC 1.1.1.21
   NADPH + H+ + Galactose <=> NADP + Dulcose  (cytosol)

8. 1-alpha-D-Galactosyl-myo-inositol galactohydrolase (rxn00890), EC 3.2.1.22
   H2O + Galactinol => Galactose + L-Inositol  (cytosol)

9. Epimelibiose galactohydrolase (rxn00977), EC 3.2.1.22
   H2O + Epimelibiose => Galactose + D-Mannose  (cytosol)

10. Melibiitol galactohydrolase (rxn02093), EC 3.2.1.22
   H2O + Melibiitol => Galactose + Sorbitol  (cytosol)

11. D-Galactonate hydro-lyase (rxn02173), EC 4.2.1.6
   D-Galactonate => H2O + 2-Dehydro-3-deoxy-D-galactonate  (cytosol)

12. D-Galactose 6-phosphate ketol-isomerase (rxn02318), EC 5.3.1.26
   6-Phospho-D-galactose <=> D-Tagatose 6-phosphate  (cytosol)

13. ATP:D-tagatose-6-phosphate 1-phosphotransferase (rxn02314), EC 2.7.1.11, 2.7.1.144, 2.7.1.145, 2.7.1.56
   ATP + D-Tagatose 6-phosphate => ADP + D-Tagatose 1,6-biphosphate  (cytosol)

14. ITP:D-Tagatose 6-phosphate 1-phosphotransferase (rxn02317), EC 2.7.1.11
   ITP + D-Tagatose 6-phosphate <=> IDP + D-Tagatose 1,6-biphosphate  (cytosol)

15. CTP:D-Tagatose 6-phosphate 1-phosphotransferase (rxn02315), EC 2.7.1.11
   CTP + D-Tagatose 6-phosphate => CDP + D-Tagatose 1,6-biphosphate  (cytosol)

16. UTP:D-Tagatose 6-phosphate 1-phosphotransferase (rxn02316), EC 2.7.1.11
   UTP + D-Tagatose 6-phosphate => UDP + D-Tagatose 1,6-biphosphate  (cytosol)

17. a-galactosidase (stachyose) (rxn02596), EC 3.2.1.22
   H2O + Stachyose => Galactose + Melitose  (cytosol)

18. Raffinose galactohydrolase (rxn00818), EC 3.2.1.22
   H2O + Melitose => Sucrose + Galactose  (cytosol)

19. alpha-D-Glucoside glucohydrolase (rxn00575), EC 3.2.1.20, 3.2.1.26, 3.2.1.48
   H2O + Sucrose => D-Glucose + D-Fructose  (cytosol)

20. Raffinose fructohydrolase (rxn01737), EC 3.2.1.26
   H2O + Melitose => D-Fructose + Melibiose  (cytosol)

21. alpha-D-Glucoside glucohydrolase (rxn00817), EC 3.2.1.20, 3.2.1.22
   H2O + Melibiose => D-Glucose + Galactose  (cytosol)

22. Stachyose fructohydrolase (rxn02597), EC 3.2.1.26
   H2O + Stachyose => D-Fructose + Manninotriose  (cytosol)

23. rxn03838, EC 3.2.1.22
   H2O + Manninotriose => Galactose + Melibiose  (cytosol)